Pathway: Glycerophospholipid metabolism - Enterobacter sichuanensis
KEGG pathway esh00564
Organism: Enterobacter sichuanensis (Prokaryotes > Bacteria > Enterobacteria > Enterobacter)
Projected from a reference pathway through KEGG orthologs, so not all of it need apply to this organism.
Class: Metabolism > Lipid metabolism

Reactions:
sn-Glycerol 3-phosphate <=> Glycerone phosphate. sn-Glycerol 3-phosphate + NAD+ <=> Glycerone phosphate + NADH + H+ (R00842, EC 1.1.1.94). Catalysed by glycerol-3-phosphate dehydrogenase (NAD(P)+): C1N69_00625.
sn-Glycerol 3-phosphate <=> Glycerone phosphate. sn-Glycerol 3-phosphate + NADP+ <=> Glycerone phosphate + NADPH + H+ (R00844, EC 1.1.1.94). Catalysed by glycerol-3-phosphate dehydrogenase (NAD(P)+): C1N69_00625.
sn-Glycerol 3-phosphate <=> Glycerone phosphate. sn-Glycerol 3-phosphate + FAD <=> Glycerone phosphate + FADH2 (R00848, EC 1.1.5.3). Catalysed by glycerol-3-phosphate dehydrogenase: C1N69_21500; glycerol-3-phosphate dehydrogenase subunit C: glpC (C1N69_15730).

Other genes on the map:
C1N69_15720: anaerobic glycerol-3-phosphate dehydrogenase subunit
C1N69_15725: anaerobic glycerol-3-phosphate dehydrogenase subunit

Modules complete in this genome:
Phosphatidylethanolamine (PE) biosynthesis, PA => PS => PE (M00093)
